AMP biosynthesis via salvage pathway in Flavobacterium piscinae

Class: Purine metabolism. Proteins placed by automatic annotation (unreviewed entries).

Sub-pathway: AMP from ADP
Step 1 of 1: adenylate kinase (EC 2.7.4.3). Genes: adk (EQG68_02185, A0A4Q1KYV8)
  AMP + ATP = 2 ADP [RHEA:12973]

Sub-pathway: AMP from adenine
Step 1 of 1: adenine phosphoribosyltransferase (EC 2.4.2.7). Genes: apt (EQG68_14120, A0A4Q1KG39)
  AMP + diphosphate = 5-phospho-alpha-D-ribose 1-diphosphate + adenine [RHEA:16609]
